One subsystem of EMBL GEMs Mucilaginibacter paludis DSM 18603, a genome-scale metabolic model of Mucilaginibacter paludis DSM 18603: 22 reactions and 21 genes.
The model file names no subsystems; reactions are grouped by the subsystem or pathway that their identifiers have in BiGG, VMH, KEGG or MetaCyc, so a group may be only a fragment of its pathway.

1. Adenylosuccinate synthase, EC 6.3.4.4
   L-Aspartate + GTP + IMP => N6-(1,2-Dicarboxyethyl)-AMP + GDP + 2 H+ + Phosphate  (cytosol)
   Genes: WP_008511317.1

2. Adenylsuccinate lyase, EC 4.3.2.2
   N6-(1,2-Dicarboxyethyl)-AMP <=> AMP + Fumarate  (cytosol)
   Genes: WP_040628122.1

3. Adenylosuccinate lyase, EC 4.3.2.2
   (S)-2-[5-Amino-1-(5-phospho-D-ribosyl)imidazole-4-carboxamido]succinate <=> 5-Amino-1-(5-Phospho-D-ribosyl)imidazole-4-carboxamide + Fumarate  (cytosol)
   Genes: WP_040628122.1

4. Phosphoribosylaminoimidazolecarboxamide formyltransferase, EC 2.1.2.3
   10-Formyltetrahydrofolate + 5-Amino-1-(5-Phospho-D-ribosyl)imidazole-4-carboxamide <=> 5-Formamido-1-(5-phospho-D-ribosyl)imidazole-4-carboxamide + 5,6,7,8-Tetrahydrofolate  (cytosol)
   Genes: WP_008509158.1

5. IMP cyclohydrolase, EC 3.5.4.10
   H2O + IMP <=> 5-Formamido-1-(5-phospho-D-ribosyl)imidazole-4-carboxamide  (cytosol)
   Genes: WP_008509158.1

6. Phosphoribosylglycinamide formyltransferase, EC 2.1.2.2
   10-Formyltetrahydrofolate + N1-(5-Phospho-D-ribosyl)glycinamide <=> N2-Formyl-N1-(5-phospho-D-ribosyl)glycinamide + H+ + 5,6,7,8-Tetrahydrofolate  (cytosol)
   Genes: WP_008508927.1

7. Phosphoribosylformylglycinamidine synthase, EC 6.3.5.3
   ATP + N2-Formyl-N1-(5-phospho-D-ribosyl)glycinamide + L-Glutamine + H2O => ADP + 2-(Formamido)-N1-(5-phospho-D-ribosyl)acetamidine + L-Glutamate + H+ + Phosphate  (cytosol)
   Genes: WP_008506234.1 or WP_008507456.1

8. Phosphoribosylaminoimidazole synthase, EC 6.3.3.1
   ATP + 2-(Formamido)-N1-(5-phospho-D-ribosyl)acetamidine => ADP + 5-amino-1-(5-phospho-D-ribosyl)imidazole + 2 H+ + Phosphate  (cytosol)
   Genes: WP_008506246.1

9. Aspartate carbamoyltransferase, EC 2.1.3.2
   L-Aspartate + Carbamoyl phosphate => N-Carbamoyl-L-aspartate + H+ + Phosphate  (cytosol)
   Genes: WP_008505438.1

10. Dihydroorotase, EC 3.5.2.3
   (S)-Dihydroorotate + H2O <=> N-Carbamoyl-L-aspartate + H+  (cytosol)
   Genes: WP_008510558.1 or WP_008510652.1

11. CTP synthase (glutamine), EC 6.3.4.2
   ATP + L-Glutamine + H2O + UTP => ADP + CTP + L-Glutamate + 2 H+ + Phosphate  (cytosol)
   Genes: WP_008510336.1

12. Dihydoorotic acid dehydrogenase (quinone8)
   (S)-Dihydroorotate + Ubiquinone-8 => Orotate + Ubiquinol-8  (cytosol)
   Genes: WP_008509472.1

13. Orotate phosphoribosyltransferase, EC 2.4.2.10
   Orotidine 5'-phosphate + Diphosphate <=> Orotate + 5-Phospho-alpha-D-ribose 1-diphosphate  (cytosol)
   Genes: WP_008511983.1

14. Glutamine phosphoribosyldiphosphate amidotransferase, EC 2.4.2.14
   L-Glutamine + H2O + 5-Phospho-alpha-D-ribose 1-diphosphate => L-Glutamate + Diphosphate + 5-Phospho-beta-D-ribosylamine  (cytosol)
   Genes: WP_008511407.1

15. Phosphoribosylglycinamide synthase, EC 6.3.4.13
   ATP + Glycine + 5-Phospho-beta-D-ribosylamine <=> ADP + N1-(5-Phospho-D-ribosyl)glycinamide + H+ + Phosphate  (cytosol)
   Genes: WP_008506974.1

16. Dihydroorotic acid (menaquinone-8)
   (S)-Dihydroorotate + Menaquinone 8 => Menaquinol 8 + Orotate  (cytosol)
   Genes: WP_008509472.1

17. Dihydoorotic acid dehydrogenase  irreversible, EC 1.3.99.11
   (S)-Dihydroorotate + O2 => Hydrogen peroxide + Orotate  (cytosol)
   Genes: WP_008509472.1

18. IMP dehydrogenase, EC 1.1.1.205
   H2O + IMP + NAD+ => H+ + NADH + Xanthosine 5'-phosphate  (cytosol)
   Genes: WP_008506778.1 or WP_008509749.1

19. GMP synthase, EC 6.3.5.2
   ATP + L-Glutamine + H2O + Xanthosine 5'-phosphate => AMP + L-Glutamate + GMP + 2 H+ + Diphosphate  (cytosol)
   Genes: WP_008505470.1

20. Guanylate kinase  GMPdATP, EC 2.7.4.8
   DATP + GMP <=> DADP + GDP  (cytosol)
   Genes: WP_008508377.1

21. Orotidine-5'-phosphate decarboxylase, EC 4.1.1.23
   H+ + Orotidine 5'-phosphate => CO2 + UMP  (cytosol)
   Genes: WP_008504849.1

22. Phosphoribosylaminoimidazolesuccinocarboxamide synthase, EC 6.3.2.6
   5-amino-1-(5-phospho-D-ribosyl)imidazole-4-carboxylate + L-Aspartate + ATP => (S)-2-[5-Amino-1-(5-phospho-D-ribosyl)imidazole-4-carboxamido]succinate + ADP + H+ + Phosphate  (cytosol)
   Genes: WP_008510932.1

Subsystem: Purine and Pyrimidine Biosynthesis